Pathway: Hippo signaling pathway - multiple species - Lates calcarifer (barramundi perch)
KEGG pathway lcf04392
Organism: Lates calcarifer (barramundi perch) (Eukaryotes > Animals > Fishes > other Teleostei)
Derived from the reference map by orthology, which does not show that the pathway is active here.
Class: Environmental Information Processing > Signal transduction

## Interactions and regulation (reference wiring, genes placed by orthology)
rassf1/108899247 [RASSF1] activates stk3.
stk3 activates lats1/lats2 and mob1a/108882799 [MOB1] by phosphorylation.
lats1/lats2 inhibits 108893390 [YAP1] by phosphorylation.
rassf6 inhibits stk3.
csnk1e/108877565 [CSNK1E] indirectly activates the complex of wwc1 + nf2a/nf2b + frmd6/zgc:172136/108901716 [FRMD1].
wwc1 indirectly activates the complex of sav1 + stk3.
rassf2b/rassf4a inhibits stk3.
wtip/limd1a/ajuba inhibits sav1 and lats1/lats2.
108893390 [YAP1] binds tead3b group (tead3b, tead3a, tead1b, tead1a, 108883080 [TEAD], 108890764 [TEAD]).
csnk1e/108877565 [CSNK1E] indirectly activates the complex of wwc1 + nf2a/nf2b.
wwc1 indirectly activates the complex of sav1 + stk3.
lats1/lats2 inhibits 108893390 [YAP1].
pak1 indirectly activates tead3b group.

## Genes
pak1 (108882370): LOW QUALITY PROTEIN: serine/threonine-protein kinase PAK 1 [K04409; EC 2.7.11.1]
stk3 (108898178): serine/threonine kinase 3 [K04412]
mob1a (108878654): MOB kinase activator 1 [K06685]
108882799: MOB kinase activator 1 [K06685]
lats1 (108888906): LOW QUALITY PROTEIN: serine/threonine-protein kinase LATS1 [K08791; EC 2.7.11.1]
lats2 (108902452): LOW QUALITY PROTEIN: serine/threonine-protein kinase LATS2 [K08791; EC 2.7.11.1]
108877565: casein kinase I [K08960; EC 2.7.11.1]
csnk1e (108889126): casein kinase I isoform X1 [K08960; EC 2.7.11.1]
tead3b (108873596): transcriptional enhancer factor [K09448]
tead3a (108877868): transcriptional enhancer factor [K09448]
108883080: transcriptional enhancer factor [K09448]
tead1b (108890623): transcriptional enhancer factor [K09448]
108890764: transcriptional enhancer factor [K09448]
tead1a (108902317): transcriptional enhancer factor [K09448]
rassf1 (108889337): Ras association domain-containing protein 1 [K09850]
108899247: Ras association domain-containing protein 1 [K09850]
rassf2b (108881821): Ras association domain-containing protein 2/4 [K09851]
rassf4a (108888276): Ras association domain-containing protein 2/4 [K09851]
rassf6 (108880317): Ras association domain-containing protein 6 [K09854]
wtip (108877016): LOW QUALITY PROTEIN: Wilms tumor protein 1-interacting protein homolog [K16682]
limd1a (108889656): Wilms tumor protein 1-interacting protein isoform X1 [K16682]
ajuba (108903048): LOW QUALITY PROTEIN: LIM domain-containing protein ajuba [K16682]
nf2a (108873396): NF2, moesin-ezrin-radixin like (MERLIN) tumor suppressor a [K16684]
nf2b (108893650): NF2, moesin-ezrin-radixin like (MERLIN) tumor suppressor b [K16684]
wwc1 (108885350): protein KIBRA [K16685]
sav1 (108886703): scaffold protein salvador [K16686]
108893390: transcriptional coactivator YAP1 isoform X1 [K16687]
zgc:172136 (108894541): FERM domain-containing protein 1 [K16821]
108901716: FERM domain-containing protein 1 [K16821]
frmd6 (108886725): FERM domain-containing protein 6 [K16822]
